One subsystem of EMBL GEMs Anaerolinea thermolimosa IMO 1, a genome-scale metabolic model of Anaerolinea thermolimosa IMO 1: 10 reactions and 12 genes.
The model file names no subsystems; reactions are grouped by the subsystem or pathway that their identifiers have in BiGG, VMH, KEGG or MetaCyc, so a group may be only a fragment of its pathway.

- L-Alanine + Glyoxylate ⇌ Glycine + Pyruvate in the cytosol. Alanine glyoxylate aminotransferase  irreversible (EC 2.6.1.44), encoded by WP_062192094.1.
- L-Serine + 5,6,7,8-Tetrahydrofolate ⇌ Glycine + H2O + 5,10-Methylenetetrahydrofolate in the cytosol. Glycine hydroxymethyltransferase, reversible (EC 2.1.2.1), encoded by WP_084001274.1.
- Acetyl-CoA + Glycine ⇌ L-2-Amino-3-oxobutanoate + Coenzyme A in the cytosol. Glycine C-acetyltransferase (EC 2.3.1.37), encoded by WP_062188818.1 or WP_062191296.1.
- Nicotinamide adenine dinucleotide phosphate + D-Serine ⇌ 2-Aminomalonate semialdehyde + H+ + Nicotinamide adenine dinucleotide phosphate - reduced in the cytosol. D-serine dehydrogenase, encoded by WP_084001618.1.
- Nicotinamide adenine dinucleotide phosphate + L-Serine ⇌ 2-Aminomalonate semialdehyde + H+ + Nicotinamide adenine dinucleotide phosphate - reduced in the cytosol. L-serine dehydrogenase (EC 1.1.1.276), encoded by WP_084001618.1.
- ATP + (R)-Glycerate → D-Glycerate 2-phosphate + ADP + H+ in the cytosol. Glycerate kinase (EC 2.7.1.31), encoded by WP_084001659.1.
- 3-Phospho-D-glycerate + Nicotinamide adenine dinucleotide → 3-Phosphohydroxypyruvate + H+ + Nicotinamide adenine dinucleotide - reduced in the cytosol. Phosphoglycerate dehydrogenase (EC 1.1.1.95), encoded by WP_062192296.1 or WP_062195588.1 or WP_062195953.1.
- 3-Phosphohydroxypyruvate + L-Glutamate → 2-Oxoglutarate + O-Phospho-L-serine in the cytosol. Phosphoserine transaminase (EC 2.6.1.52), no gene assigned.
- L-Serine → Ammonium + Pyruvate in the cytosol. L-serine deaminase (EC 4.3.1.19), encoded by WP_062195881.1.
- Nicotinamide adenine dinucleotide + L-Threonine → L-2-Amino-3-oxobutanoate + H+ + Nicotinamide adenine dinucleotide - reduced in the cytosol. L-threonine dehydrogenase (EC 1.1.1.103), encoded by WP_062188739.1 or WP_062196240.1.

Genes: WP_062192094.1, WP_084001618.1, WP_084001274.1, WP_062188818.1, WP_062191296.1, WP_084001659.1, WP_062192296.1, WP_062195588.1, WP_062195953.1, WP_062195881.1, WP_062188739.1, WP_062196240.1

Subsystem: Glycine and Serine Metabolism